# Vesicle trafficking > Golgi-ER retrograde trafficking > vesicle tethering > DSL1 tethering complex

Organism: Trifolium pratense
Source: MapMan bin assignment (PLAZA 5.0)

Vesicle trafficking > Golgi-ER retrograde trafficking > vesicle tethering > DSL1 tethering complex > component MAG2 (1):
TPR.G23258

Vesicle trafficking > Golgi-ER retrograde trafficking > vesicle tethering > DSL1 tethering complex > component MIP1 (3):
TPR.G146, TPR.G25656, TPR.G6822

Vesicle trafficking > Golgi-ER retrograde trafficking > vesicle tethering > DSL1 tethering complex > component MIP2 (1):
- TPR.G33633

Vesicle trafficking > Golgi-ER retrograde trafficking > vesicle tethering > DSL1 tethering complex > component MIP3 (2):
TPR.G16532 TPR.G13821

Identifier: 22.2.3.2
Parent bin: Vesicle trafficking > Golgi-ER retrograde trafficking > vesicle tethering
Child terms with annotated genes: Vesicle trafficking > Golgi-ER retrograde trafficking > vesicle tethering > DSL1 tethering complex > component MAG2 (1); Vesicle trafficking > Golgi-ER retrograde trafficking > vesicle tethering > DSL1 tethering complex > component MIP1 (3); Vesicle trafficking > Golgi-ER retrograde trafficking > vesicle tethering > DSL1 tethering complex > component MIP2 (1); Vesicle trafficking > Golgi-ER retrograde trafficking > vesicle tethering > DSL1 tethering complex > component MIP3 (2)
